Pathway: Styrene degradation - Rhizobium favelukesii
KEGG pathway rhl00643
Organism: Rhizobium favelukesii (Prokaryotes > Bacteria > Alphaproteobacteria > Rhizobium)
Projected from a reference pathway through KEGG orthologs, so not all of it need apply to this organism.
Class: Metabolism > Xenobiotics biodegradation and metabolism

[Reactions]
Homogentisate => 4-Maleylacetoacetate. Homogentisate + Oxygen <=> 4-Maleylacetoacetate (R02519, EC 1.13.11.5). Catalysed by homogentisate 1,2-dioxygenase: hmgA (LPU83_pLPU83d0038).
4-Maleylacetoacetate <=> 4-Fumarylacetoacetate (R03181, EC 5.2.1.2). Catalysed by maleylacetoacetate isomerase: maiA (LPU83_3282), maiA (LPU83_pLPU83d0036).
4-Fumarylacetoacetate => Fumarate + Acetoacetate. Acetoacetate + Fumarate <=> 4-Fumarylacetoacetate + H2O (R01364, EC 3.7.1.2). Catalysed by fumarylacetoacetate (FAA) hydrolase: LPU83_pLPU83d0037.
Acrylic acid => Propenoyl-CoA. Acetyl-CoA + Acrylic acid <=> Acetate + Propenoyl-CoA (R05509, EC 2.8.3.12). Catalysed by glutaconate CoA-transferase, subunit A: catI (LPU83_pLPU83d0106); glutaconate CoA-transferase, subunit B: catJ (LPU83_pLPU83d0105).
Lactoyl-CoA => (S)-Lactate. Lactoyl-CoA + Acetate <=> (S)-Lactate + Acetyl-CoA (R05508, EC 2.8.3.1). Catalysed by propionate CoA-transferase: LPU83_2039.
Acrylonitrile => Acrylamide. Acrylamide <=> Acrylonitrile + H2O (R05379, EC 4.2.1.84). Catalysed by nitrile hydratase subunit alpha: nthA (LPU83_2667); nitrile hydratase subunit beta: nthB (LPU83_2666).
Acrylamide => Acrylic acid. Acrylic acid + Ammonia <=> Acrylamide + H2O (R05551, EC 3.5.1.4). Catalysed by amidase: gatA (LPU83_pLPU83c0215).
3-Vinylcatechol => 2-Hydroxy-6-oxoocta-2,4,7-trienoate. 3-Vinylcatechol + Oxygen <=> 2-Hydroxy-6-oxoocta-2,4,7-trienoate (R05404, EC 1.13.11.2). Catalysed by catechol 2,3-dioxygenase: LPU83_1216.
Phenylacetonitrile => 2-Phenylacetamide. Phenylacetonitrile + H2O <=> 2-Phenylacetamide (R07854, EC 4.2.1.84). Catalysed by nitrile hydratase subunit alpha: nthA; nitrile hydratase subunit beta: nthB.
2-Phenylacetamide => Phenylacetic acid. 2-Phenylacetamide + H2O <=> Phenylacetic acid + Ammonia (R02540, EC 3.5.1.4). Catalysed by amidase: gatA.
